L-serine biosynthesis in Micromonospora siamensis

Class: Amino-acid biosynthesis. Proteins placed by automatic annotation (unreviewed entries).

Sub-pathway: L-serine from 3-phospho-D-glycerate
Step 1 of 3: phosphoglycerate dehydrogenase (EC 1.1.1.95); 2-oxoglutarate reductase (EC 1.1.1.399). Genes: GA0074704_1942 (A0A1C5HLC5)
  (2R)-3-phosphoglycerate + NAD(+) = 3-phosphooxypyruvate + NADH + H(+) [RHEA:12641]
  (R)-2-hydroxyglutarate + NAD(+) = 2-oxoglutarate + NADH + H(+) [RHEA:49612]
Step 2 of 3: phosphoserine transaminase (EC 2.6.1.52). Genes: GA0074704_1102 (A0A1C5H5V7)
  O-phospho-L-serine + 2-oxoglutarate = 3-phosphooxypyruvate + L-glutamate [RHEA:14329]
  4-(phosphooxy)-L-threonine + 2-oxoglutarate = (R)-3-hydroxy-2-oxo-4-phosphooxybutanoate + L-glutamate [RHEA:16573]
